L-serine biosynthesis in Pedobacter psychroterrae

Class: Amino-acid biosynthesis. Proteins placed by automatic annotation (unreviewed entries).

Sub-pathway: L-serine from 3-phospho-D-glycerate
Step 2 of 3: phosphoserine transaminase (EC 2.6.1.52). Genes: serC (EZ437_11825, A0A4R0NLC2), serC (EZ437_07740, A0A4R0NRR5)
  O-phospho-L-serine + 2-oxoglutarate = 3-phosphooxypyruvate + L-glutamate [RHEA:14329]
  4-(phosphooxy)-L-threonine + 2-oxoglutarate = (R)-3-hydroxy-2-oxo-4-phosphooxybutanoate + L-glutamate [RHEA:16573]
